One subsystem of Pseudomonas_chlororaphis_subsp__chlororaphis_GP72_SEED_model (auz107/DS_Lab), a genome-scale metabolic model of Pseudomonas chlororaphis: 12 reactions and 10 genes.
The model file names no subsystems; reactions are grouped by the subsystem or pathway that their identifiers have in BiGG, VMH, KEGG or MetaCyc, so a group may be only a fragment of its pathway.

reaction | equation | compartment | EC | gene rule | PMID
ATP:pyridoxal 5'-phosphotransferase | Pyridoxal + ATP ⇌ Pyridoxal phosphate + ADP | cytosol_0 | 2.7.1.35 | kb|g.24349.CDS.3710 | -
ATP:pyridoxal 5'-phosphotransferase | ATP + PM ⇌ Pyridoxamine phosphate + ADP | cytosol_0 | 2.7.1.35 | kb|g.24349.CDS.3710 | -
Pyridoxamine-5'-phosphate:oxygen oxidoreductase (deaminating) | H2O + Pyridoxamine phosphate + O2 → Pyridoxal phosphate + NH3 + H2O2 | cytosol_0 | 1.4.3.5 | kb|g.24349.CDS.3677 or kb|g.24349.CDS.874 or kb|g.24349.CDS.4566 | -
ATP:pyridoxal 5'-phosphotransferase | ATP + Pyridoxol ⇌ ADP + Pyridoxine phosphate | cytosol_0 | 2.7.1.35 | kb|g.24349.CDS.3710 | -
Pyridoxine 5-phosphate:oxygen oxidoreductase (deaminating) | O2 + Pyridoxine phosphate → Pyridoxal phosphate + H2O2 | cytosol_0 | 1.4.3.5 | kb|g.24349.CDS.3677 or kb|g.24349.CDS.874 or kb|g.24349.CDS.4566 | -
O-Phospho-4-hydroxy-L-threonine phospho-lyase (adding water) | H2O + 4-(Phosphonooxy)-threonine → 4-Hydroxy-L-threonine + H+ + Phosphate | cytosol_0 | 4.2.3.1 | kb|g.24349.CDS.1850 | -
D-erythrose 4-phosphate:NAD+ oxidoreductase | D-Erythrose4-phosphate + H2O + NAD → 2 H+ + NADH + 4-Phosphoerythronate | cytosol_0 | 1.2.1.72 | kb|g.24349.CDS.2062 | -
4-phospho-D-erythronate:NAD+ 2-oxidoreductase | NAD + 4-Phosphoerythronate ⇌ H+ + 2-Oxo-3-hydroxy-4-phosphobutanoate + NADH | cytosol_0 | 1.1.1.290 | kb|g.24349.CDS.5092 | -
O-Phospho-4-hydroxy-L-threonine:2-oxoglutarate aminotransferase | 4-(Phosphonooxy)-threonine + 2-Oxoglutarate ⇌ 2-Oxo-3-hydroxy-4-phosphobutanoate + L-Glutamate | cytosol_0 | 2.6.1.52 | kb|g.24349.CDS.4968 | -
NAD-dependent threonine 4-phosphate dehydrogenase | NAD + 4-(Phosphonooxy)-threonine ⇌ H+ + 2-Amino-3-oxo-4-phosphonooxybutyrate + NADH | cytosol_0 | 1.1.1.262 | kb|g.24349.CDS.3330 | -
rxn05116 | H+ + 2-Amino-3-oxo-4-phosphonooxybutyrate → CO2 + 3-Amino-2-oxopropyl phosphate | cytosol_0 | - | unknown gene | -
pyridoxine 5'-phosphate synthase | 1-deoxy-D-xylulose5-phosphate + 3-Amino-2-oxopropyl phosphate → 2 H+ + 2 H2O + Phosphate + Pyridoxine phosphate | cytosol_0 | 2.6.99.2 | kb|g.24349.CDS.1412 | -

Subsystem: Vitamin B6 metabolism